Clusters of the STRING functional association network
Organism: Arabidopsis thaliana
Each line gives the genes, then the name.

atpE, atpB, atpA, atpI, atpF, atpH -> ATP synthesis
MKP11.21, F17F16.15, MXC20.3, VHA-A, VHA-G1, VHA-G2, VHA-E3, VHA-c1, VHA-c3, VHA-c5, VHA-B1, VHA-c2, VHA-c4, VHA-E1, VHA-a1, VHA-a3, VHA-E2, VHA-e1, VHA-d2, VHA-d1, VHA-H, VHA-C, VHA-a2, VHA-c''2, VHA-e2, VHA-G3, VHA-B2, VHA-c''1, VHA-D, VHA-F, T6A23.20 -> Insulin receptor recycling
F17F16.15, VHA-A, VHA-G1, VHA-G2, VHA-E3, VHA-c3, VHA-c5, VHA-B1, VHA-c2, VHA-E1, VHA-a1, VHA-a3, VHA-E2, VHA-e1, VHA-d2, VHA-d1, VHA-H, VHA-C, VHA-a2, VHA-c''2, VHA-e2, VHA-G3, VHA-B2, VHA-c''1, VHA-D, VHA-F -> Insulin receptor recycling
F17F16.15, VHA-A, VHA-G1, VHA-G2, VHA-c5, VHA-B1, VHA-c2, VHA-a1, VHA-a3, VHA-e1, VHA-d2, VHA-d1, VHA-H, VHA-C, VHA-a2, VHA-c''2, VHA-e2, VHA-B2, VHA-c''1, VHA-D, VHA-F -> Proton-transporting V-type ATPase complex
VHA-A, VHA-G1, VHA-B1, VHA-a3, VHA-d1, VHA-C, VHA-c''2, VHA-e2, VHA-D, VHA-F -> Proton-transporting V-type ATPase complex
VHA-A, VHA-B1, VHA-C, VHA-D, VHA-F -> Proton-transporting V-type ATPase, V1 domain
F17F16.15, VHA-d2, VHA-H, VHA-a2, VHA-B2 -> Vacuolar proton-transporting V-type ATPase complex
PPA5, PPA3, PPA2, AVP1, PPA1, PPA4, AHA11, PPA6, AHA7, AHA8, TTM3, AHA4, T5C23.160 -> Inorganic pyrophosphatase, and P-type proton-exporting transporter activity
PPA5, AVP1, PPA1, AHA8, TTM3 -> Inorganic pyrophosphatase, and CYTH domain
PPA2, PPA4, AHA11, PPA6, AHA4, T5C23.160 -> Inorganic pyrophosphatase, and P-type proton-exporting transporter activity
F6F22.29, YMF19, Orf25, Q3EC44_ARATH, Q9M0D5_ARATH, T25K17.20 -> Mitochondrial ATP synthase g subunit, and ATP synthase, F0 complex, subunit B/MI25
PSBP2, LHCB1.3, LHCB1.1, PSBO1, PSBR, psbD, psbB, psbC, psbE, psbH, psbJ, psbK, psbZ, psbL, psbT, psbF, psbI, psbM, psbA, LHCB4.1, Lhb1B1, PSBW, PSBT, PSBQ2, PSBP1, LHCB1.2, LHCB6, LHCB3, PSBO2, PSBX, LHCB5, PSBQ1 -> Photosystem II
LHCB1.3, LHCB1.1, PSBO1, psbD, psbB, psbC, psbE, psbH, psbJ, psbK, psbZ, psbL, psbT, psbF, psbI, psbM, psbA, LHCB4.1, PSBW, PSBT, LHCB1.2, LHCB6, LHCB3, PSBX, LHCB5 -> Photosystem II
PSBO1, psbD, psbB, psbC, psbE, psbH, psbJ, psbK, psbZ, psbL, psbT, psbF, psbI, psbM, psbA, PSBX, LHCB5 -> Photosystem II reaction center, and Oxygen evolving activity
psbD, psbE, psbH, psbJ, psbK, psbZ, psbL, psbT, psbF, psbI, psbM, PSBX -> Photosystem II reaction center, and Photosynthetic reaction centre, L/M
psbD, psbJ, psbK, psbT, psbI -> Photosystem II reaction center
PSBO1, psbB, psbC, psbA, LHCB5 -> Photosystem antenna protein-like, and Oxygen evolving activity
LHCB1.3, LHCB1.1, LHCB4.1, LHCB6, LHCB3 -> Photosynthesis - antenna proteins
PSBP2, PSBR, PSBQ2, PSBP1, PSBO2, PSBQ1 -> Photosystem II oxygen evolving complex
F21B23.110, LHCA4, PSAN, psaA, psaB, psaI, psaJ, psaC, PPL1, LHCA1, LIL3.2, CURT1B, LHCA6, PSAO, LHCA5, PSAE2, psaD1, LHCB2.2, PSAG, PSAE1, PSAD2, PSAF, LHCB2.1, PSAL, PSAK, PSAH2, PSAH1, LHCA3, LHCA2, LIL3.1, LHCB2.4, LHCB4.2, PSBS -> Photosystem I
LHCA4, PSAN, psaA, psaB, psaI, psaJ, psaC, LHCA1, LHCA6, PSAO, LHCA5, PSAE2, psaD1, PSAG, PSAE1, PSAD2, PSAF, PSAL, PSAK, PSAH2, PSAH1, LHCA3, LHCA2 -> Photosystem I
LHCA4, psaA, psaB, psaI, psaJ, psaC, LHCA1, PSAG, PSAL, PSAK, LHCA3, LHCA2 -> Photosystem I
LHCA4, LHCA1, PSAG, PSAL, PSAK, LHCA3, LHCA2 -> Photosystem I psaG / psaK, and Response to low light intensity stimulus
psaA, psaB, psaI, psaJ, psaC -> Photosystem I PsaA/PsaB, and Chloroplast stromal thylakoid
PSAO, psaD1, PSAE1, PSAF, PSAH2, PSAH1 -> Photosystem I reaction center
PPL1, LIL3.2, CURT1B, LIL3.1, PSBS -> Positive regulation of phytol biosynthetic process, and Pigment binding
PSBY, PQL3, PSB28, PSB27-1, PSB27-2 -> Photosystem II Pbs27, and Oxygen-evolving enhancer protein 3
ELIP1, ELIP2, LHCB7, SEP1-2, SEP2-2 -> Response to UV-A
FD2, TIC62, PGRL1A, LFNR2, LIR1, LFNR1, STR4, PGR5 -> Chloroplast thylakoid membrane protein complex, and PGR5-like protein 1
F4D11.210, CRR42, PNSL1, CRR6, ndhB1, ndhB2, ndhD, ndhE, ndhC, ndhF, ndhH, ndhJ, ndhI, ndhK, ndhM, ndhA, ndhU, Q8L5A1_ARATH, PNSB4, PNSB2, ndhG, PNSL5, NDF5, CPN60B4, CRR41, ndhL, PNSB5, DAPB3, CRR7, PNSB3, ndhN, ndhO, PNSB1, PNSL4, PNSL3, ndhT, ndhS, PNSL2 -> Plastoquinone, and NAD(P)H dehydrogenase complex assembly
F4D11.210, PNSL1, ndhB1, ndhB2, ndhD, ndhE, ndhC, ndhF, ndhH, ndhJ, ndhI, ndhK, ndhM, ndhA, ndhU, PNSB4, PNSB2, ndhG, PNSL5, NDF5, ndhL, PNSB5, DAPB3, PNSB3, ndhN, ndhO, PNSB1, PNSL4, PNSL3, ndhT, ndhS, PNSL2 -> Plastoquinone, and Photosynthetic electron transport in photosystem I
PNSL1, ndhB1, ndhB2, ndhD, ndhE, ndhC, ndhF, ndhH, ndhJ, ndhI, ndhK, ndhM, ndhA, PNSB4, PNSB2, ndhG, PNSL5, ndhL, PNSB5, PNSB3, ndhN, ndhO, PNSB1, PNSL4, PNSL3, PNSL2 -> Plastoquinone, and NAD(P)H dehydrogenase complex (plastoquinone)
ndhM, PNSB4, PNSB2, ndhL, PNSB5, PNSB3, ndhN, ndhO, PNSB1, PNSL3 -> NAD(P)H dehydrogenase complex (plastoquinone)
ndhM, ndhL, ndhN, ndhO, PNSB1 -> NADH dehydrogenase complex (plastoquinone) assembly
ndhB1, ndhD, ndhE, ndhC, ndhF, ndhH, ndhJ, ndhI, ndhK, ndhA -> Plastoquinone
ndhB1, ndhE, ndhH, ndhJ, ndhA -> Plastoquinone
ndhU, NDF5, DAPB3, ndhT, ndhS -> NAD(P)H dehydrogenase complex (plastoquinone), and Dihydrodipicolinate reductase
CRR42, CRR6, CPN60B4, CRR41, CRR7 -> NAD(P)H dehydrogenase complex assembly
LPA2, DEGP1, HCF164, PAM68, PBCP, HCF244, OHP1, HCF136, PPH1, TL17, FKBP20-2, FTSH1, LQY1, LPA3, LTO1, HHL1, SOQ1, HCF173, FTSH8, OHP2, FTSH5, MPH1, hcf243, CCDA, STN7, FKBP13, LPA1, CYP38, TLP18.3 -> Mixed, incl. Photosystem II assembly, and Photosystem II repair
DEGP1, PAM68, HCF244, OHP1, HCF136, FTSH1, LQY1, HHL1, HCF173, FTSH8, OHP2, FTSH5, MPH1, TLP18.3 -> Photosystem II repair, and Photosystem II assembly
